Secondary metabolism > terpenoids > mevalonate pathway > isopentenyl diphosphate isomerase
Lotus japonicus, MapMan bin assignment (MapMan store resource 543)

Identifier: 9.1.1.7
Parent bin: Secondary metabolism > terpenoids > mevalonate pathway

Genes assigned to this bin (1):
- lotjagi1g1v0485600
